Glycolate biosynthesis in Cedecea neteri

Class: Organic acid metabolism. Proteins placed by automatic annotation (unreviewed entries).

Sub-pathway: glycolate from 2-phosphoglycolate
Step 1 of 1: phosphoglycolate phosphatase (EC 3.1.3.18). Genes: JT31_13980 (A0A089Q5F8)
  2-phosphoglycolate + H2O = glycolate + phosphate [RHEA:14369]
